CTP biosynthesis via de novo pathway in Brucella neotomae 5K33

Class: Pyrimidine metabolism. Proteins placed by automatic annotation (unreviewed entries).

Sub-pathway: UDP from UMP (UMPK route)
Step 1 of 1: UMP kinase (EC 2.7.4.22). Genes: pyrH (BANG_01437, A0A7U8KAX1)
  UMP + ATP = UDP + ADP [RHEA:24400]

Sub-pathway: CTP from UDP
Step 2 of 2: CTP synthase (glutamine hydrolyzing) (EC 6.3.4.2). Genes: pyrG (BANG_01413, A0A7U8KA33)
  UTP + L-glutamine + ATP + H2O = CTP + L-glutamate + ADP + phosphate + 2 H(+) [RHEA:26426]
  UTP + NH4(+) + ATP = CTP + ADP + phosphate + 2 H(+) [RHEA:16597]
  L-glutamine + H2O = L-glutamate + NH4(+) [RHEA:15889]
